Pseudomonas sp. D1-36
=====================

Carbohydrate-active enzymes of this genome, by CAZy family (locus or protein name [GenBank protein]).
Taxonomy ID: 2817387
Lineage: cellular organisms; Bacteria; Pseudomonadati; Pseudomonadota; Gammaproteobacteria; Pseudomonadales; Pseudomonadaceae; Pseudomonas; unclassified Pseudomonas
Glycoside Hydrolases (GH) in 30 proteins; GlycosylTransferases (GT) in 46 proteins; Polysaccharide Lyases (PL) in 4 proteins; Carbohydrate Esterases (CE) in 4 proteins; Carbohydrate-Binding Modules (CBM) in 8 proteins

GH1 (1): J3P76_09790 [XXF15993.1]
GH3 (2): J3P76_18720 (BglX) [XXF12356.1]; J3P76_16175 (NagZ) [XXF11879.1]
GH13 (7): J3P76_12575 [XXF11198.1]; J3P76_15405 (TreS) [XXF11732.1]; J3P76_20285 (TreC) [XXF12649.1]; J3P76_15410 [XXF11733.1]; J3P76_13630 [XXF11401.1]; J3P76_12570 [XXF11197.1]; J3P76_11260 (TreS) [XXF15669.1]
GH15 (1): J3P76_08330 [XXF15129.1]
GH19 (2): J3P76_19570 [XXF12518.1]; J3P76_03770 [XXF14298.1]
GH23 (3): J3P76_16240 [XXF11892.1]; J3P76_05380 (MltF) [XXF14585.1]; J3P76_17005 [XXF12037.1]
GH23+CBM50+CBM50 (1): J3P76_14150 [XXF11495.1]
GH37 (1): J3P76_11485 (TreA) [XXF15712.1]
GH73 (1): J3P76_17715 (FlgJ) [XXF16057.1]
GH77 (1): J3P76_13625 (MalQ) [XXF11400.1]
GH102 (1): J3P76_23560 [XXF13263.1]
GH103 (2): J3P76_21935 (MltB) [XXF12956.1]; J3P76_21900 [XXF12950.1]
GH186 (2): J3P76_01895 [XXF13954.1]; J3P76_20140 [XXF12622.1]
GHnc (1): J3P76_10215 [XXF15481.1]
GT1 (1): J3P76_10845 [XXF15594.1]
GT2 (11): J3P76_00785 (PgaC) [XXF13746.1]; J3P76_11155 [XXF15650.1]; J3P76_17125 [XXF12061.1]; J3P76_02185 [XXF14009.1]; J3P76_11115 [XXF15643.1]; J3P76_17660 [XXF12161.1]; J3P76_08965 [XXF15239.1]; J3P76_05530 [XXF14614.1]; J3P76_04140 [XXF14364.1]; J3P76_05175 (Alg8) [XXF15962.1]; J3P76_01900 (MdoH) [XXF13955.1]
GT2+GT2 (1): J3P76_17700 [XXF12169.1]
GT4 (7): J3P76_09780 [XXF15398.1]; J3P76_02345 [XXF14038.1]; J3P76_08975 [XXF15241.1]; J3P76_02400 [XXF14049.1]; J3P76_04500 [XXF14431.1]; J3P76_05805 [XXF14667.1]; J3P76_02375 [XXF14044.1]
GT4+GT2 (1): J3P76_11125 [XXF16003.1]
GT5 (1): J3P76_13615 (GlgA) [XXF11398.1]
GT9 (2): J3P76_02335 (WaaF) [XXF14036.1]; J3P76_02340 (WaaC) [XXF14037.1]
GT19 (1): J3P76_19795 (LpxB) [XXF12558.1]
GT28 (1): J3P76_04975 (MurG) [XXF14517.1]
GT30 (1): J3P76_02455 (WaaA) [XXF14059.1]
GT35 (1): J3P76_01775 [XXF13933.1]
GT44 (1): J3P76_03030 [XXF14165.1]
GT51 (3): J3P76_02035 [XXF15918.1]; J3P76_21120 (MrcB) [XXF12805.1]; J3P76_23855 (MtgA) [XXF13320.1]
GT73 (1): J3P76_19575 (fragment) [XXF16070.1]
GT104 (1): J3P76_16910 (EarP) [XXF12018.1]
GT119 (2): J3P76_04970 (FtsW) [XXF15952.1]; J3P76_21940 (RodA) [XXF16088.1]
GT121 (2): J3P76_08970 [XXF15240.1]; J3P76_02410 [XXF14050.1]
GTnc (5): J3P76_13285 [XXF11333.1]; J3P76_02390 [XXF14047.1]; J3P76_11085 [XXF15638.1]; J3P76_02395 [XXF14048.1]; J3P76_17150 (PseG) [XXF16051.1]
GTnc+GT2 (1): J3P76_11145 [XXF15648.1]
PL5 (1): J3P76_05145 [XXF15960.1]
PL7 (3): J3P76_09730 [XXF15388.1]; J3P76_23480 [XXF13247.1]; J3P76_23475 [XXF13246.1]
CE4 (1): J3P76_07185 (PuuE) [XXF14920.1]
CE4+GH153 (1): J3P76_00780 (PgaB) [XXF13745.1]
CE9 (1): J3P76_05410 (NagA) [XXF14591.1]
CE11 (1): J3P76_05005 [XXF14523.1]
CBM48+GH13 (3): J3P76_13640 (GlgX) [XXF11403.1]; J3P76_13620 (TreZ) [XXF11399.1]; J3P76_15400 (GlgB) [XXF11731.1]
CBM50 (4): J3P76_19710 [XXF12543.1]; J3P76_01385 (LysM) [XXF13861.1]; J3P76_00455 [XXF13688.1]; J3P76_02590 [XXF15927.1]